A KEGG organism pathway
Organism: Xanthomonas vasicola pv. vasculorum (Prokaryotes > Bacteria > other Gammaproteobacteria > Xanthomonas)
Genes are placed on KEGG's reference pathway by orthology. The organism may not use every step.

Interactions and regulation (reference wiring, genes placed by orthology)
- UDPMurNAc(oyl-L-Ala-D-gamma-Glu-L-Lys-D-Ala-D-Ala) inhibits C7V42_16255 [ampR].
- C7V42_16255 [ampR] represses expression of C7V42_15585 [ampC].
- C7V42_07220 [nagZ] indirectly inhibits C7V42_17325 [blaI].
- C7V42_17325 [blaI] represses expression of C7V42_16250 [penP].
- C7V42_15585 [ampC] inhibits beta-Lactam antibiotics.
- beta-Lactam antibiotics inhibits C7V42_17445 [mrcA], mrdA, C7V42_04315 [ftsI] and the complex of C7V42_09775 [acrB] group (C7V42_09775 [acrB], C7V42_11125 [acrB], C7V42_14590 [acrB], C7V42_17120 [acrB]) + C7V42_09780 [acrA] group (C7V42_09780 [acrA], C7V42_11120 [acrA], C7V42_14595 [acrA], C7V42_17125 [acrA]) + C7V42_17860 [tolC]/C7V42_07850 [oprM]/C7V42_14585 [oprM].
- beta-Lactam antibiotics indirectly activates C7V42_20060 [ampG].
- beta-Lactam antibiotics activates C7V42_00210 [blaR1]/C7V42_17320 [blaR1].
- C7V42_00210 [blaR1]/C7V42_17320 [blaR1] inhibits C7V42_17325 [blaI].
- C7V42_20060 [ampG] indirectly activates C7V42_07220 [nagZ].
- C7V42_07220 [nagZ] indirectly inhibits C7V42_16255 [ampR].
- C7V42_16250 [penP] inhibits beta-Lactam antibiotics.

Genes
- C7V42_20060: MFS transporter [K08218]
- C7V42_07220: beta-N-acetylhexosaminidase [K01207; EC 3.2.1.52]
- C7V42_16255: LysR family transcriptional regulator [K17850]
- C7V42_15585: serine hydrolase [K01467; EC 3.5.2.6]
- C7V42_00210: hypothetical protein [K02172]
- C7V42_17320: energy transducer TonB [K02172]
- C7V42_17325: BlaI/MecI/CopY family transcriptional regulator [K02171]
- C7V42_16250: class A beta-lactamase [K17836; EC 3.5.2.6]
- C7V42_09780: efflux RND transporter periplasmic adaptor subunit [K03585]
- C7V42_11120: MexH family multidrug efflux RND transporter periplasmic adaptor subunit [K03585]
- C7V42_14595: MexE family multidrug efflux RND transporter periplasmic adaptor subunit [K03585]
- C7V42_17125: MexH family multidrug efflux RND transporter periplasmic adaptor subunit [K03585]
- C7V42_09775: multidrug efflux RND transporter permease subunit [K18138]
- C7V42_11125: AcrB/AcrD/AcrF family protein [K18138]
- C7V42_14590: multidrug efflux RND transporter permease subunit [K18138]
- C7V42_17120: AcrB/AcrD/AcrF family protein [K18138]
- C7V42_07850: multidrug RND transporter [K18139]
- C7V42_14585: AdeC/AdeK/OprM family multidrug efflux complex outer membrane factor [K18139]
- C7V42_17860: hypothetical protein [K12340]
- C7V42_17445: penicillin-binding protein 1A [K05366; EC 2.4.99.28, 3.4.16.4]
- mrdA (C7V42_03565): penicillin-binding protein 2 [K05515; EC 3.4.16.4]
- C7V42_04315: penicillin-binding protein 2 [K03587; EC 3.4.16.4]

The pathway described above: beta-Lactam resistance - Xanthomonas vasicola pv. vasculorum
KEGG pathway xva01501
Class: Human Diseases > Drug resistance: antimicrobial

Modules complete in this genome
- beta-Lactam resistance, Bla system (M00627)
